Arginine biosynthesis in Thauera MZ1T

Genome GCF_000021765.1 (Betaproteobacteria); 12 of 12 orthologous groups present.

- ArgA, N-acetylglutamate synthase (COG1246; EC 2.3.1.1): TMZ1T_RS07495 (WP_004313983.1, 438 aa)
  L-glutamate + acetyl-CoA = N-acetyl-L-glutamate + CoA + H(+)
- ArgJ, Glutamate N-acetyltransferase (ornithine transacetylase) (COG1364; EC 2.3.1.1;EC 2.3.1.35): TMZ1T_RS16520 (WP_004306284.1, 412 aa)
  L-glutamate + acetyl-CoA = N-acetyl-L-glutamate + CoA + H(+); N(2)-acetyl-L-ornithine + L-glutamate = N-acetyl-L-glutamate + L-ornithine
- ArgB, N-acetylglutamate kinase (COG0548; EC 2.7.2.8): TMZ1T_RS05685 (WP_004302479.1, 300 aa), TMZ1T_RS07495 (WP_004313983.1, 438 aa)
  N-acetyl-L-glutamate + ATP = N-acetyl-L-glutamyl 5-phosphate + ADP
- ArgC, N-acetyl-gamma-glutamylphosphate reductase (COG0002; EC 1.2.1.38): TMZ1T_RS06040 (WP_012584933.1, 345 aa)
  N-acetyl-L-glutamate 5-semialdehyde + phosphate + NADP(+) = N-acetyl-L-glutamyl 5-phosphate + NADPH + H(+)
- ArgD, Acetylornithine aminotransferase (COG0160; EC 2.6.1.11): TMZ1T_RS02065 (WP_012584442.1, 433 aa)
  N(2)-acetyl-L-ornithine + 2-oxoglutarate = N-acetyl-L-glutamate 5-semialdehyde + L-glutamate
- ArgD, Acetylornithine aminotransferase (COG4992; EC 2.6.1.11;EC 2.6.1.17): TMZ1T_RS04810 (WP_012584766.1, 410 aa), TMZ1T_RS12775 (WP_012585605.1, 391 aa)
  N(2)-acetyl-L-ornithine + 2-oxoglutarate = N-acetyl-L-glutamate 5-semialdehyde + L-glutamate; N-succinyl-(2S,6S)-2,6-diaminopimelate + 2-oxoglutarate = (S)-2-succinylamino-6-oxoheptanedioate + L-glutamate
- ArgE, Acetylornithine deacetylase (COG0624; EC 3.5.1.16): TMZ1T_RS10860 (WP_012585418.1, 385 aa)
  N(2)-acetyl-L-ornithine + H2O = L-ornithine + acetate
- CarA, Carbamoylphosphate synthase small subunit (COG0505; EC 6.3.5.5): TMZ1T_RS08550 (WP_004303480.1, 380 aa)
  hydrogencarbonate + L-glutamine + 2 ATP + H2O = carbamoyl phosphate + L-glutamate + 2 ADP + phosphate + 2 H(+)
- CarB, Carbamoylphosphate synthase large subunit (COG0458; EC 6.3.5.5): TMZ1T_RS08555 (WP_004303478.1, 1076 aa)
  hydrogencarbonate + L-glutamine + 2 ATP + H2O = carbamoyl phosphate + L-glutamate + 2 ADP + phosphate + 2 H(+)
- ArgF, Ornithine carbamoyltransferase (COG0078; EC 2.1.3.3): TMZ1T_RS12770 (WP_004298656.1, 308 aa)
  carbamoyl phosphate + L-ornithine = L-citrulline + phosphate + H(+)
- ArgG, Argininosuccinate synthase (COG0137; EC 6.3.4.5): TMZ1T_RS12765 (WP_004298653.1, 409 aa)
  L-citrulline + L-aspartate + ATP = 2-(N(omega)-L-arginino)succinate + AMP + diphosphate + H(+)
- ArgH, Argininosuccinate lyase (COG0165; EC 4.3.2.1): TMZ1T_RS07050 (WP_004311463.1, 485 aa)
  2-(N(omega)-L-arginino)succinate = fumarate + L-arginine
